Organism: Prochlorococcus marinus MIT 9313, genome GCF_000011485.1 (Cyanobacteriota); 3 of 7 orthologous groups of one pathway present.

- Dcd, dCTP deaminase (COG0717; EC 3.5.4.13): AKG35_RS09795 (WP_011131195.1, 197 aa)
- ThyX, Thymidylate synthase, FAD-dependent (COG1351; EC 2.1.1.148): AKG35_RS08245 (WP_011130917.1, 210 aa)
- Tmk, Thymidylate kinase (COG0125; EC 2.7.4.9): AKG35_RS10600 (WP_011131355.1, 216 aa)
Not found in this genome: NrdD (COG1328), Dut (COG0756), Dut2 (COG4508), ThyA (COG0207)

Pathway or system: Thymidylate biosynthesis.
